Gluconeogenesis in Aotus nancymaae

Class: Carbohydrate biosynthesis. Proteins placed by automatic annotation (unreviewed entries).

Member: phosphoenolpyruvate carboxykinase (GTP) (EC 4.1.1.32). Genes: ENSANAG00000024333.1 (A0A2K5CVS8)
  oxaloacetate + GTP = phosphoenolpyruvate + GDP + CO2 [RHEA:10388]
Member: phosphoenolpyruvate carboxykinase (GTP) (EC 4.1.1.32). Genes: ENSANAG00000023372.1 (A0A2K5CQ34)
  oxaloacetate + GTP = phosphoenolpyruvate + GDP + CO2 [RHEA:10388]
  L-seryl-[protein] + GTP = O-phospho-L-seryl-[protein] + GDP + H(+) [RHEA:64020]
Member: fructose-bisphosphatase (EC 3.1.3.11). Genes: ENSANAG00000021189.1 (A0A2K5CBW2), ENSANAG00000026785.1 (A0A2K5DAA2), ENSANAG00000031346.1 (A0A2K5E1N7)
  beta-D-fructose 1,6-bisphosphate + H2O = beta-D-fructose 6-phosphate + phosphate [RHEA:11064]
Member: glucose-6-phosphatase (EC 3.1.3.9). Genes: ENSANAG00000021102.1 (A0A2K5CBG9), ENSANAG00000023482.1 (A0A2K5CQU4)
  D-glucose 6-phosphate + H2O = D-glucose + phosphate [RHEA:16689]
Member: triose-phosphate isomerase (EC 5.3.1.1); methylglyoxal synthase (EC 4.2.3.3). Genes: ENSANAG00000000053.1 (A0A2K5BUL7), ENSANAG00000029210.1 (A0A2K5DPK2)
  D-glyceraldehyde 3-phosphate = dihydroxyacetone phosphate [RHEA:18585]
  dihydroxyacetone phosphate = methylglyoxal + phosphate [RHEA:17937]
Member: pyruvate carboxylase (EC 6.4.1.1). Genes: ENSANAG00000030369.1 (A0A2K5DY34)
  hydrogencarbonate + pyruvate + ATP = oxaloacetate + ADP + phosphate + H(+) [RHEA:20844]
Other members. Genes: ENSANAG00000022652.1 (A0A2K5CKS1), ENSANAG00000024333.1 (A0A2K5CVT4), ENSANAG00000033738.1 (A0A2K5EFN8)
